Organism: Paenilisteria weihenstephanensis. Proteins placed by automatic annotation (unreviewed entries).

Sub-pathway: XMP from xanthine
Step 1 of 1: xanthine phosphoribosyltransferase (EC 2.4.2.22). Genes: xpt (UE46_07080, A0A1S7FTQ0)
  XMP + diphosphate = xanthine + 5-phospho-alpha-D-ribose 1-diphosphate [RHEA:10800]

Pathway: XMP biosynthesis via salvage pathway (purine metabolism) in Paenilisteria weihenstephanensis.
